Organism: Medicago truncatula
Source: MapMan bin assignment (PLAZA 5.0)

Genes assigned to this bin (2):
- Medtr5g043000
- Medtr5g005120

MapMan bin: Cell cycle organisation > mitosis and meiosis > sister chromatid separation > spindle assembly checkpoint machinery > checkpoint protein (BUB3)
Identifier: 13.3.4.5.2
Parent bin: Cell cycle organisation > mitosis and meiosis > sister chromatid separation > spindle assembly checkpoint machinery
